One subsystem of AGORA2 Micrococcus luteus ERR2221282, a genome-scale metabolic model of Micrococcus luteus ERR2221282, version 2.01: 4 reactions and 5 genes.
Reactions are grouped by the subsystem they have in other AGORA2 strains.

- Protocatechuate + O2 -> 3-Carboxy-cis,cis-muconate + 2 H+ in the cytoplasm. protocatechuate 3,4-dioxygenase (EC 1.13.11.3), encoded by ERR2221282.contigs.RAST.CDS.591 or ERR2221282.contigs.RAST.CDS.592. MetaNetX MNXR4119.
- 2-Carboxy-2,5-dihydro-5-oxofuran-2-acetate <-> 3-Carboxy-cis,cis-muconate + H+ in the cytoplasm. 2-Carboxy-2,5-dihydro-5-oxofuran-2-acetate lyase (decyclizing) (EC 5.5.1.2), encoded by ERR2221282.contigs.RAST.CDS.590. MetaNetX MNXR3655.
- 2-Carboxy-2,5-dihydro-5-oxofuran-2-acetate + H+ -> 5-Oxo-4,5-dihydrofuran-2-acetate + CO2 in the cytoplasm. 4-carboxymuconolactone decarboxylase (EC 4.1.1.44), encoded by ERR2221282.contigs.RAST.CDS.588. MetaNetX MNXR228.
- 5-Oxo-4,5-dihydrofuran-2-acetate + H2O -> 3-Oxoadipate + H+ in the cytoplasm. 3-oxoadipate enol-lactone hydrolase (EC 3.1.1.24), encoded by ERR2221282.contigs.RAST.CDS.589. MetaNetX MNXR4008.

Subsystem: Benzoate degradation